# Nicotinate and nicotinamide metabolism - Paracoccus aminovorans
KEGG pathway pamn00760
Organism: Paracoccus aminovorans (Prokaryotes > Bacteria > Alphaproteobacteria > Paracoccus)
Derived from the reference map by orthology, which does not show that the pathway is active here.
Class: Metabolism > Metabolism of cofactors and vitamins

[NAD biosynthesis, aspartate => quinolinate => NAD (module M00115, complete in this genome)]
Step 1: L-Aspartate => Iminoaspartate. L-Aspartate + Oxygen <=> Iminoaspartate + Hydrogen peroxide (R00481, EC 1.4.3.16). Catalysed by L-aspartate oxidase: nadB (JCM7685_1164).
Step 2: Iminoaspartate => Quinolinate. Quinolinate + 2 H2O + Orthophosphate <=> Iminoaspartate + Glycerone phosphate (R04292, EC 2.5.1.72). Catalysed by quinolinate synthase: nadA (JCM7685_1163).
Step 3: Quinolinate => Nicotinate D-ribonucleotide. Nicotinate D-ribonucleotide + Diphosphate + CO2 <=> Quinolinate + 5-Phospho-alpha-D-ribose 1-diphosphate (R03348, EC 2.4.2.19). Catalysed by nicotinate-nucleotide pyrophosphorylase (carboxylating): nadC (JCM7685_1165).
Step 4: Nicotinate D-ribonucleotide <=> Deamino-NAD+. ATP + Nicotinate D-ribonucleotide <=> Diphosphate + Deamino-NAD+ (R03005, EC 2.7.7.18). Catalysed by nicotinate-nucleotide adenylyltransferase: nadD (JCM7685_1669).
Step 5: Deamino-NAD+ => NAD+. ATP + Deamino-NAD+ + Ammonia <=> AMP + Diphosphate + NAD+ (R00189, EC 6.3.1.5). Catalysed by NAD+ synthase: nadE (JCM7685_2627).

[Further reactions]
  Succinate semialdehyde => Succinate. Succinate semialdehyde + NAD+ + H2O <=> Succinate + NADH + H+ (R00713, EC 1.2.1.16). Catalysed by succinate-semialdehyde dehydrogenase / glutarate-semialdehyde dehydrogenase: gabD (JCM7685_0496).
  Succinate semialdehyde => Succinate. Succinate semialdehyde + NADP+ + H2O <=> Succinate + NADPH + H+ (R00714, EC 1.2.1.16, 1.2.1.79). Catalysed by succinate-semialdehyde dehydrogenase / glutarate-semialdehyde dehydrogenase: gabD.
  Nicotinate D-ribonucleotide <=> Nicotinate. Nicotinate D-ribonucleotide + Diphosphate + ADP + Orthophosphate <=> Nicotinate + 5-Phospho-alpha-D-ribose 1-diphosphate + ATP + H2O + H+ (R01724, EC 6.3.4.21). Catalysed by nicotinate phosphoribosyltransferase: pncB (JCM7685_2629).
  Nicotinate D-ribonucleotide => Nicotinate D-ribonucleoside. Nicotinate D-ribonucleotide + H2O <=> Nicotinate D-ribonucleoside + Orthophosphate (R03346, EC 3.1.3.5). Catalysed by 5'/3'-nucleotidase: surE (JCM7685_2969); 5'-nucleotidase / UDP-sugar diphosphatase: JCM7685_1037.
  Nicotinate D-ribonucleoside <=> Nicotinate. Nicotinate D-ribonucleoside + Orthophosphate <=> Nicotinate + alpha-D-Ribose 1-phosphate + H+ (R02295, EC 2.4.2.1). Catalysed by purine-nucleoside phosphorylase: JCM7685_0752.
  Deamino-NAD+ => Nicotinate D-ribonucleotide. Deamino-NAD+ + H2O <=> AMP + Nicotinate D-ribonucleotide (R03004, EC 3.6.1.9). Catalysed by nucleoside triphosphate diphosphatase: mazG (JCM7685_1785).
  Nicotinamide => Nicotinate. Nicotinamide + H2O <=> Nicotinate + Ammonia (R01268, EC 3.5.1.19). Catalysed by nicotinamidase/pyrazinamidase: pncA (JCM7685_2630).
  NAD+ => Nicotinamide D-ribonucleotide. NAD+ + H2O <=> AMP + Nicotinamide D-ribonucleotide (R00103, EC 3.6.1.9). Catalysed by nucleoside triphosphate diphosphatase: mazG.
  Nicotinamide D-ribonucleotide <=> NAD+. ATP + Nicotinamide D-ribonucleotide <=> Diphosphate + NAD+ (R00137, EC 2.7.7.18). Catalysed by nicotinate-nucleotide adenylyltransferase: nadD.
  NAD+ => NADP+. ATP + NAD+ <=> ADP + NADP+ (R00104, EC 2.7.1.23). Catalysed by NAD+ kinase: JCM7685_1190.
  NAD+ => Nicotinamide. NAD+ + Histone N6-acetyl-L-lysine + H2O <=> Nicotinamide + Histone-L-lysine + O-Acetyl-ADP-ribose + H+ (R10633, EC 2.3.1.286). Catalysed by NAD-dependent protein deacetylase/lipoamidase: JCM7685_1175.
  NAD+ => Nicotinamide. NAD+ + Protein N6-acetyl-L-lysine + H2O <=> Nicotinamide + Protein lysine + O-Acetyl-ADP-ribose + H+ (R10634, EC 2.3.1.286). Catalysed by NAD-dependent protein deacetylase/lipoamidase: JCM7685_1175.
  NAD+ <=> NADP+. NADPH + NAD+ + H+ <=> NADP+ + NADH + H+ (R13176, EC 7.1.1.1). Catalysed by proton-translocating NAD(P)+ transhydrogenase subunit alpha: pntA (JCM7685_1845); proton-translocating NAD(P)+ transhydrogenase subunit beta: pntB (JCM7685_1844), pntB (pAMV3p0612).
  Nicotinamide D-ribonucleotide => Nicotinate D-ribonucleotide. Nicotinamide D-ribonucleotide + H2O <=> Nicotinate D-ribonucleotide + Ammonia (R02322, EC 3.5.1.42). Catalysed by nicotinamide-nucleotide amidase: JCM7685_1560.
  Nicotinamide D-ribonucleotide => Nicotinamide-beta-riboside. Nicotinamide D-ribonucleotide + H2O <=> Nicotinamide-beta-riboside + Orthophosphate (R02323, EC 3.1.3.5). Catalysed by 5'/3'-nucleotidase: surE; 5'-nucleotidase / UDP-sugar diphosphatase: JCM7685_1037.
  Nicotinamide-beta-riboside <=> Nicotinamide. Nicotinamide-beta-riboside + Orthophosphate <=> Nicotinamide + alpha-D-Ribose 1-phosphate (R02294, EC 2.4.2.1). Catalysed by purine-nucleoside phosphorylase: JCM7685_0752.

[Modules complete in this genome]
  NAD biosynthesis, aspartate => quinolinate => NAD (M00115)
